A KEGG organism pathway
Organism: Anopheles funestus (African malaria mosquito) (Eukaryotes > Animals > Insects > Diptera)
Derived from the reference map by orthology, which does not show that the pathway is active here.

Interactions and regulation (reference wiring, genes placed by orthology):
usp/125768641 [NR1H1] induces expression of Dronc and br.
br induces expression of Dronc and 125760750 [CASP7] group (125760750 [CASP7], 125764299 [CASP7], 125769032 [CASP7], 125770241 [CASP7], 125770243 [CASP7], 125770246 [CASP7], 125770266 [CASP7], 125770994 [CASP7]).
125768066 [BOK] inhibits 125768062 [BUFFY].
125768062 [BUFFY] inhibits the complex of Drp1 + 125768066 [BOK].
Dronc activates 125760750 [CASP7] group.
125760750 [CASP7] group inhibits bic, 125766205 [LMNB]/125770181 [LMNB], eIF5 and Parp1.
125768175 [CASP8] activates 125760750 [CASP7] group.
Egfr activates Ras85D.
Ras85D activates 125770083 [BRAF].
125770083 [BRAF] activates rl.
Traf4 activates Ask1.
Ask1 indirectly activates 125763501 [JNK]/125763505 [JNK].
125763501 [JNK]/125763505 [JNK] activates Jra and kay by phosphorylation.
kay induces expression of puc.
puc inhibits 125763501 [JNK]/125763505 [JNK].
Jra induces expression of puc.
wgn activates Traf6.
Traf6 activates Tak1.
Tak1 activates 125774751 [MAP2K7] by phosphorylation.
125774751 [MAP2K7] activates 125763501 [JNK]/125763505 [JNK] by phosphorylation.

Genes:
125768641: ecdysone receptor isoform X1 [K14034]
usp (125765254): protein ultraspiracle homolog isoform X1 [K14030]
Dronc (125771473): caspase Dronc [K20009; EC 3.4.22.-]
br (125764409): broad-complex core protein isoform X1 [K02174]
125760750: caspase-like isoform X1 [K04397; EC 3.4.22.60]
125764299: caspase-like [K04397; EC 3.4.22.60]
125769032: caspase-3-like [K04397; EC 3.4.22.60]
125770241: caspase-3-like [K04397; EC 3.4.22.60]
125770243: caspase-3-like [K04397; EC 3.4.22.60]
125770246: caspase-3-like [K04397; EC 3.4.22.60]
125770266: caspase-like [K04397; EC 3.4.22.60]
125770994: caspase-like [K04397; EC 3.4.22.60]
125768066: bcl-2-related ovarian killer protein-like [K02561]
125768062: bcl-2-related ovarian killer protein-like isoform X1 [K20017]
Drp1 (125761753): dynamin-1-like protein [K17065; EC 3.6.5.5]
Marf (125765419): transmembrane GTPase Marf [K06030; EC 3.6.5.-]
125763612: cytochrome c-2 [K08738]
125774465: translocator protein [K05770]
AIF (125765690): apoptosis-inducing factor 1, mitochondrial isoform X1 [K04727; EC 1.-.-.-]
Miro (125766233): mitochondrial Rho GTPase isoform X1 [K07870; EC 3.6.5.-]
Bruce (125763278): baculoviral IAP repeat-containing protein 6 isoform X1 [K10586; EC 2.3.2.23]
125764287: eukaryotic translation initiation factor 2-alpha kinase-like [K08860; EC 2.7.11.1]
HtrA2 (125771053): serine protease HTRA2, mitochondrial [K08669; EC 3.4.21.108]
125768175: caspase-8 [K04398; EC 3.4.22.61]
bic (125767703): transcription factor BTF3 homolog 4 [K01527]
eIF5 (125771531): eukaryotic translation initiation factor 5 [K03262]
125766205: lamin Dm0-like [K07611]
125770181: lamin Dm0 [K07611]
Parp1 (125763805): poly [ADP-ribose] polymerase [K24070; EC 2.4.2.30]
Egfr (125766577): epidermal growth factor receptor isoform X1 [K04361; EC 2.7.10.1]
Ras85D (125764357): GTPase HRas [K07827]
125770083: raf homolog serine/threonine-protein kinase Raf [K04365; EC 2.7.11.1]
rl (125763949): mitogen-activated protein kinase ERK-A [K04371; EC 2.7.11.24]
hpo (125771451): serine/threonine-protein kinase 3 isoform X1 [K04412]
sav (125774626): scaffold protein salvador [K16686]
wts (125766467): serine/threonine-protein kinase Warts [K08791; EC 2.7.11.1]
Traf4 (125765245): TNF receptor-associated factor 4 isoform X1 [K09848]
Ask1 (125770772): mitogen-activated protein kinase kinase kinase 5 isoform X1 [K04426; EC 2.7.11.25]
wgn (125771538): tumor necrosis factor receptor superfamily member wengen [K16679]
Traf6 (125765449): TNF receptor-associated factor 6 [K03175; EC 2.3.2.27]
Tak1 (125764695): mitogen-activated protein kinase kinase kinase 7 [K04427; EC 2.7.11.25]
125774751: dual specificity mitogen-activated protein kinase kinase hemipterous-like isoform X1 [K04431; EC 2.7.12.2]
125763501: stress-activated protein kinase JNK-like isoform X1 [K04440; EC 2.7.11.24]
125763505: stress-activated protein kinase JNK isoform X1 [K04440; EC 2.7.11.24]
Jra (125772001): transcription factor Jra [K04448]
kay (125775024): transcription factor kayak isoform X1 [K09031]
puc (125760804): tyrosine-protein phosphatase vhp-1 [K20216; EC 3.1.3.16, 3.1.3.48]
tefu (125765379): serine/threonine-protein kinase ATM [K04728; EC 2.7.11.1]
mei-41 (125768101): serine/threonine-protein kinase ATR [K06640; EC 2.7.11.1]

The pathway described above: Apoptosis - fly - Anopheles funestus (African malaria mosquito)
KEGG pathway afun04214
Class: Cellular Processes > Cell growth and death

Apoptosis, or programmed cell death, is a critical factor in homeostasis in all multicellular organisms, playing a crucial role in removing excess unwanted cells without stimulation of an immune response. Caspases are the central components of the apoptotic response. In Drosophila, Dark promotes activation of the initiator caspase Dronc. Drosophila inhibitor of apoptosis protein 1 (DIAP1) inhibits Dronc and the effector caspases Drice and Dcp-1. RHG family proteins such as Rpr, Hid, Grim, Sickle, and Jafrac-2 promote cell death, in part by disrupting DIAP1's ability to inhibit caspase activity. Proapoptotic proteins such as caspases and RHG proteins are regulated through multiple pathways. The Drosophila steroid hormone ecdysone mediates cell death by controling the up-regulation of a number of proapoptotic genes. Cytotoxic stress such as DNA damage can activate P53, which in turn induces the expression of RHG genes. Eiger can initiate cell death through an IAP-sensitive cell death pathway via JNK signaling. Hid, a member of the RHG family, is negatively regulated by the epidermal growth factor (EGF) receptor-dependent survival signaling and positively regulated by the tumor suppressors Hippo, Salvador, and Warts.
